Betaine biosynthesis via choline pathway in Paenirhodobacter huangdaonensis

Class: Amine and polyamine biosynthesis. Proteins placed by automatic annotation (unreviewed entries).

Sub-pathway: betaine aldehyde from choline (cytochrome c reductase route)
Step 1 of 1: choline dehydrogenase (EC 1.1.99.1). Genes: betA (EOW66_14365, A0A443LNQ5)
  choline + A = betaine aldehyde + AH2 [RHEA:17433]

Sub-pathway: betaine from betaine aldehyde
Step 1 of 1: betaine-aldehyde dehydrogenase (EC 1.2.1.8). Genes: betB (EOW66_14360, A0A443LNT8)
  betaine aldehyde + NAD(+) + H2O = glycine betaine + NADH + 2 H(+) [RHEA:15305]

Not placed at a step:
Other members. Genes: betI (EOW66_14355, A0A3S3PDQ7)
